Organism: Citrus clementina
Source: MapMan bin assignment (PLAZA 5.0)

Genes assigned to this bin (1):
- LOC18051955 (sec1 family domain-containing protein MIP3)

MapMan bin: Vesicle trafficking > Golgi-ER retrograde trafficking > vesicle tethering > DSL1 tethering complex > component MIP3
Identifier: 22.2.3.2.4
Parent bin: Vesicle trafficking > Golgi-ER retrograde trafficking > vesicle tethering > DSL1 tethering complex
